# Solute transport > carrier-mediated transport > ZIP family > metal cation transporter (ZTP)

Organism: Petunia axillaris
Source: MapMan bin assignment (PLAZA 5.0)

Genes assigned to this bin (1):
- Peaxi162Scf00029g02914

Identifier: 24.2.11.4
Parent bin: Solute transport > carrier-mediated transport > ZIP family
